CMP-3-deoxy-D-manno-octulosonate biosynthesis in Chryseobacterium indologenes

Class: Nucleotide-sugar biosynthesis. Proteins placed by automatic annotation (unreviewed entries).

Sub-pathway: CMP-3-deoxy-D-manno-octulosonate from 3-deoxy-D-manno-octulosonate and CTP
Step 1 of 1: 3-deoxy-manno-octulosonate cytidylyltransferase (EC 2.7.7.38). Genes: kdsB (AOB46_12735, A0A0N0ZUS0)
  3-deoxy-alpha-D-manno-oct-2-ulosonate + CTP = CMP-3-deoxy-beta-D-manno-octulosonate + diphosphate [RHEA:23448]
